AGORA2 Lactobacillus salivarius ERR2221323: Fatty acid synthesis
Organism: Lactobacillus salivarius ERR2221323
107 reactions and 7 genes.
Reactions are grouped by the subsystem they have in other AGORA2 strains.

reaction | equation | compartment | EC | gene rule | PMID
3OAS2M3: 2-methylpropionyl-ACPmalonyl-[acyl-carrier-protein] C-acyltransferase (decarboxylating) | 2-methylpropionyl-ACP,isobutyryl-ACP + proton + Malonyl-[acyl-carrier protein] -> 4-methyl-3-oxo-pentanoyl-ACP + acyl carrier protein + Carbon dioxide | cytoplasm | 2.3.1.41 | (ERR2221323.contigs.RAST.CDS.1389 or ERR2221323.contigs.RAST.CDS.1310) and ERR2221323.contigs.RAST.CDS.1306 | -
3OAR4M5: 4-methyl-3-oxo-pentanoyl-ACPNADP+ oxidoreductase | 4-methyl-3-oxo-pentanoyl-ACP + proton + Nicotinamide adenine dinucleotide phosphate - reduced <-> 4-methyl-3-hydroxy-pentanoyl-ACP + Nicotinamide adenine dinucleotide phosphate | cytoplasm | 1.1.1.100 | ERR2221323.contigs.RAST.CDS.1496 or ERR2221323.contigs.RAST.CDS.1307 | -
3OAS3M4: 3-methylbutanoyl-ACPmalonyl-[acyl-carrier-protein] C-acyltransferase (decarboxylating) | 3-methylbutanoyl-ACP,isovaleryl-ACP + proton + Malonyl-[acyl-carrier protein] -> 5-methyl-3-oxo-hexanoyl-ACP + acyl carrier protein + Carbon dioxide | cytoplasm | 2.3.1.41 | (ERR2221323.contigs.RAST.CDS.1389 or ERR2221323.contigs.RAST.CDS.1310) and ERR2221323.contigs.RAST.CDS.1306 | -
3OAR5M6: 5-methyl-3-oxo-hexanoyl-ACPNADP+ oxidoreductase | 5-methyl-3-oxo-hexanoyl-ACP + proton + Nicotinamide adenine dinucleotide phosphate - reduced <-> 5-methyl-3-hydroxy-hexanoyl-ACP + Nicotinamide adenine dinucleotide phosphate | cytoplasm | 1.1.1.100 | ERR2221323.contigs.RAST.CDS.1496 or ERR2221323.contigs.RAST.CDS.1307 | -
3HAD5M6: 5-methyl-3-hydroxy-hexanoyl-ACP hydro-lyase | 5-methyl-3-hydroxy-hexanoyl-ACP -> 5-methyl-trans-hex-2-enoyl-ACP + Water | cytoplasm | 4.2.1.59 | - | -
EAR5M6x: 5-methyl-trans-hex-2-enoyl-ACPNAD+ oxidoreductase (A-specific) | 5-methyl-trans-hex-2-enoyl-ACP + proton + Nicotinamide adenine dinucleotide - reduced -> 5-methyl-hexanoyl-ACP + Nicotinamide adenine dinucleotide | cytoplasm | 1.3.1.9 | ERR2221323.contigs.RAST.CDS.1300 | -
3OAS5M6: 5-methyl-hexanoyl-ACPmalonyl-[acyl-carrier-protein] C-acyltransferase (decarboxylating) | 5-methyl-hexanoyl-ACP + proton + Malonyl-[acyl-carrier protein] -> 7-methyl-3-oxo-octanoyl-ACP + acyl carrier protein + Carbon dioxide | cytoplasm | 2.3.1.41 | ERR2221323.contigs.RAST.CDS.1306 and (ERR2221323.contigs.RAST.CDS.1389 or ERR2221323.contigs.RAST.CDS.1310) | -
3OAR7M8: 7-methyl-3-oxo-octanoyl-ACPNADP+ oxidoreductase | 7-methyl-3-oxo-octanoyl-ACP + proton + Nicotinamide adenine dinucleotide phosphate - reduced <-> 7-methyl-3-hydroxy-octanoyl-ACP + Nicotinamide adenine dinucleotide phosphate | cytoplasm | 1.1.1.100 | ERR2221323.contigs.RAST.CDS.1307 or ERR2221323.contigs.RAST.CDS.1496 | -
3HAD7M8: 7-methyl-3-hydroxy-octanoyl-ACP hydro-lyase | 7-methyl-3-hydroxy-octanoyl-ACP -> 7-methyl-trans-oct-2-enoyl-ACP + Water | cytoplasm | 4.2.1.59 | - | -
EAR7M8x: 7-methyl-trans-oct-2-enoyl-ACPNAD+ oxidoreductase (A-specific) | 7-methyl-trans-oct-2-enoyl-ACP + proton + Nicotinamide adenine dinucleotide - reduced -> 7-methyl-octanoyl-ACP + Nicotinamide adenine dinucleotide | cytoplasm | 1.3.1.9 | ERR2221323.contigs.RAST.CDS.1300 | -
3OAS7M8: 7-methyl-octanoyl-ACPmalonyl-[acyl-carrier-protein] C-acyltransferase (decarboxylating) | 7-methyl-octanoyl-ACP + proton + Malonyl-[acyl-carrier protein] -> 9-methyl-3-oxo-decanoyl-ACP + acyl carrier protein + Carbon dioxide | cytoplasm | 2.3.1.41 | ERR2221323.contigs.RAST.CDS.1306 and (ERR2221323.contigs.RAST.CDS.1310 or ERR2221323.contigs.RAST.CDS.1389) | -
3OAR9M10: 9-methyl-3-oxo-decanoyl-ACPNADP+ oxidoreductase | 9-methyl-3-oxo-decanoyl-ACP + proton + Nicotinamide adenine dinucleotide phosphate - reduced <-> 9-methyl-3-hydroxy-decanoyl-ACP + Nicotinamide adenine dinucleotide phosphate | cytoplasm | 1.1.1.100 | ERR2221323.contigs.RAST.CDS.1496 or ERR2221323.contigs.RAST.CDS.1307 | -
3HAD9M10: 9-methyl-3-hydroxy-decanoyl-ACP hydro-lyase | 9-methyl-3-hydroxy-decanoyl-ACP -> 9-methyl-trans-dec-2-enoyl-ACP + Water | cytoplasm | 4.2.1.59 | - | -
EAR9M10x: 9-methyl-trans-dec-2-enoyl-ACPNAD+ oxidoreductase (A-specific) | 9-methyl-trans-dec-2-enoyl-ACP + proton + Nicotinamide adenine dinucleotide - reduced -> 9-methyl-decanoyl-ACP + Nicotinamide adenine dinucleotide | cytoplasm | 1.3.1.9 | ERR2221323.contigs.RAST.CDS.1300 | -
3OAS9M10: 9-methyl-decanoyl-ACPmalonyl-[acyl-carrier-protein] C-acyltransferase (decarboxylating) | 9-methyl-decanoyl-ACP + proton + Malonyl-[acyl-carrier protein] -> 11-methyl-3-oxo-dodecanoyl-ACP + acyl carrier protein + Carbon dioxide | cytoplasm | 2.3.1.41 | (ERR2221323.contigs.RAST.CDS.1389 or ERR2221323.contigs.RAST.CDS.1310) and ERR2221323.contigs.RAST.CDS.1306 | -
3OAR11M12: 11-methyl-3-oxo-dodecanoyl-ACPNADP+ oxidoreductase | 11-methyl-3-oxo-dodecanoyl-ACP + proton + Nicotinamide adenine dinucleotide phosphate - reduced <-> 11-methyl-3-hydroxy-dodecanoyl-ACP + Nicotinamide adenine dinucleotide phosphate | cytoplasm | 1.1.1.100 | ERR2221323.contigs.RAST.CDS.1496 or ERR2221323.contigs.RAST.CDS.1307 | -
3HAD11M12: 11-methyl-3-hydroxy-dodecanoyl-ACP hydro-lyase | 11-methyl-3-hydroxy-dodecanoyl-ACP -> 11-methyl-trans-dodec-2-enoyl-ACP + Water | cytoplasm | 4.2.1.59 | - | -
EAR11M12x: 11-methyl-trans-dodec-2-enoyl-ACPNAD+ oxidoreductase (A-specific) | 11-methyl-trans-dodec-2-enoyl-ACP + proton + Nicotinamide adenine dinucleotide - reduced -> 11-methyl-dodecanoyl-ACP + Nicotinamide adenine dinucleotide | cytoplasm | 1.3.1.9 | ERR2221323.contigs.RAST.CDS.1300 | -
3OAS11M12: 11-methyl-dodecanoyl-ACPmalonyl-[acyl-carrier-protein] C-acyltransferase (decarboxylating) | 11-methyl-dodecanoyl-ACP + proton + Malonyl-[acyl-carrier protein] -> 13-methyl-3-oxo-tetra-decanoyl-ACP + acyl carrier protein + Carbon dioxide | cytoplasm | 2.3.1.41 | (ERR2221323.contigs.RAST.CDS.1310 or ERR2221323.contigs.RAST.CDS.1389) and ERR2221323.contigs.RAST.CDS.1306 | -
3OAR13M14: 13-methyl-3-oxo-tetra-decanoyl-ACPNADP+ oxidoreductase | 13-methyl-3-oxo-tetra-decanoyl-ACP + proton + Nicotinamide adenine dinucleotide phosphate - reduced <-> 13-methyl-3-hydroxy-tetra-decanoyl-ACP + Nicotinamide adenine dinucleotide phosphate | cytoplasm | 1.1.1.100 | ERR2221323.contigs.RAST.CDS.1307 or ERR2221323.contigs.RAST.CDS.1496 | -
3HAD13M14: 13-methyl-3-hydroxy-tetra-decanoyl-ACP hydro-lyase | 13-methyl-3-hydroxy-tetra-decanoyl-ACP -> 13-methyl-trans-tetra-dec-2-enoyl-ACP + Water | cytoplasm | 4.2.1.59 | - | -
EAR13M14x: 13-methyl-trans-tetra-dec-2-enoyl-ACPNAD+ oxidoreductase (A-specific) | 13-methyl-trans-tetra-dec-2-enoyl-ACP + proton + Nicotinamide adenine dinucleotide - reduced -> 13-methyl-tetra-decanoyl-ACP + Nicotinamide adenine dinucleotide | cytoplasm | 1.3.1.9 | ERR2221323.contigs.RAST.CDS.1300 | -
3OAS13M14: 13-methyl-tetra-decanoyl-ACPmalonyl-[acyl-carrier-protein] C-acyltransferase (decarboxylating) | 13-methyl-tetra-decanoyl-ACP + proton + Malonyl-[acyl-carrier protein] -> 15-methyl-3-oxo-hexa-decanoyl-ACP + acyl carrier protein + Carbon dioxide | cytoplasm | 2.3.1.41 | (ERR2221323.contigs.RAST.CDS.1310 or ERR2221323.contigs.RAST.CDS.1389) and ERR2221323.contigs.RAST.CDS.1306 | -
3OAR15M16: 15-methyl-3-oxo-hexa-decanoyl-ACPNADP+ oxidoreductase | 15-methyl-3-oxo-hexa-decanoyl-ACP + proton + Nicotinamide adenine dinucleotide phosphate - reduced <-> 15-methyl-3-hydroxy-hexa-decanoyl-ACP + Nicotinamide adenine dinucleotide phosphate | cytoplasm | 1.1.1.100 | ERR2221323.contigs.RAST.CDS.1307 or ERR2221323.contigs.RAST.CDS.1496 | -
3HAD15M16: 15-methyl-3-hydroxy-hexa-decanoyl-ACP hydro-lyase | 15-methyl-3-hydroxy-hexa-decanoyl-ACP -> 15-methyl-trans-hexa-dec-2-enoyl-ACP + Water | cytoplasm | 4.2.1.59 | - | -
EAR15M16x: 15-methyl-trans-hexa-dec-2-enoyl-ACPNAD+ oxidoreductase (A-specific) | 15-methyl-trans-hexa-dec-2-enoyl-ACP + proton + Nicotinamide adenine dinucleotide - reduced -> 15-methyl-hexa-decanoyl-ACP + Nicotinamide adenine dinucleotide | cytoplasm | 1.3.1.9 | ERR2221323.contigs.RAST.CDS.1300 | -
3OAS4M3O6: 4-methyl-3-oxo-hexanoyl-ACPmalonyl-[acyl-carrier-protein] C-acyltransferase (decarboxylating) | 2-methylbutanoyl-ACP,2-methylbutyryl-ACP + proton + Malonyl-[acyl-carrier protein] -> 4-methyl-3-oxo-hexanoyl-ACP + acyl carrier protein + Carbon dioxide | cytoplasm | 2.3.1.41 | (ERR2221323.contigs.RAST.CDS.1310 or ERR2221323.contigs.RAST.CDS.1389) and ERR2221323.contigs.RAST.CDS.1306 | -
3OAR4M6: 4-methyl-3-oxo-hexanoyl-ACPNADP+ oxidoreductase | 4-methyl-3-oxo-hexanoyl-ACP + proton + Nicotinamide adenine dinucleotide phosphate - reduced <-> 4-methyl-3-hydroxy-hexanoyl-ACP + Nicotinamide adenine dinucleotide phosphate | cytoplasm | 1.1.1.100 | ERR2221323.contigs.RAST.CDS.1307 or ERR2221323.contigs.RAST.CDS.1496 | -
3HAD4M6: 4-methyl-3-hydroxy-hexanoyl-ACP hydro-lyase | 4-methyl-3-hydroxy-hexanoyl-ACP -> 4-methyl-trans-hex-2-enoyl-ACP + Water | cytoplasm | 4.2.1.59 | - | -
EAR4M6x: 4-methyl-trans-hex-2-enoyl-ACPNAD+ oxidoreductase (A-specific) | 4-methyl-trans-hex-2-enoyl-ACP + proton + Nicotinamide adenine dinucleotide - reduced -> 4-methyl-hexanoyl-ACP + Nicotinamide adenine dinucleotide | cytoplasm | 1.3.1.9 | ERR2221323.contigs.RAST.CDS.1300 | -
3OAS4M6: 4-methyl-hexanoyl-ACPmalonyl-[acyl-carrier-protein] C-acyltransferase (decarboxylating) | 4-methyl-hexanoyl-ACP + proton + Malonyl-[acyl-carrier protein] -> 6-methyl-3-oxo-octanoyl-ACP + acyl carrier protein + Carbon dioxide | cytoplasm | 2.3.1.41 | (ERR2221323.contigs.RAST.CDS.1389 or ERR2221323.contigs.RAST.CDS.1310) and ERR2221323.contigs.RAST.CDS.1306 | -
3OAR6M8: 6-methyl-3-oxo-octanoyl-ACPNADP+ oxidoreductase | 6-methyl-3-oxo-octanoyl-ACP + proton + Nicotinamide adenine dinucleotide phosphate - reduced <-> 6-methyl-3-hydroxy-octanoyl-ACP + Nicotinamide adenine dinucleotide phosphate | cytoplasm | 1.1.1.100 | ERR2221323.contigs.RAST.CDS.1496 or ERR2221323.contigs.RAST.CDS.1307 | -
3HAD6M8: 6-methyl-3-hydroxy-octanoyl-ACP hydro-lyase | 6-methyl-3-hydroxy-octanoyl-ACP -> 6-methyl-trans-oct-2-enoyl-ACP + Water | cytoplasm | 4.2.1.59 | - | -
EAR6M8x: 6-methyl-trans-oct-2-enoyl-ACPNAD+ oxidoreductase (A-specific) | 6-methyl-trans-oct-2-enoyl-ACP + proton + Nicotinamide adenine dinucleotide - reduced -> 6-methyl-octanoyl-ACP + Nicotinamide adenine dinucleotide | cytoplasm | 1.3.1.9 | ERR2221323.contigs.RAST.CDS.1300 | -
3OAS6M8: 6-methyl-octanoyl-ACPmalonyl-[acyl-carrier-protein] C-acyltransferase (decarboxylating) | 6-methyl-octanoyl-ACP + proton + Malonyl-[acyl-carrier protein] -> 8-methyl-3-oxo-decanoyl-ACP + acyl carrier protein + Carbon dioxide | cytoplasm | 2.3.1.41 | ERR2221323.contigs.RAST.CDS.1306 and (ERR2221323.contigs.RAST.CDS.1310 or ERR2221323.contigs.RAST.CDS.1389) | -
3OAR8M10: 8-methyl-3-oxo-decanoyl-ACPNADP+ oxidoreductase | 8-methyl-3-oxo-decanoyl-ACP + proton + Nicotinamide adenine dinucleotide phosphate - reduced <-> 8-methyl-3-hydroxy-decanoyl-ACP + Nicotinamide adenine dinucleotide phosphate | cytoplasm | 1.1.1.100 | ERR2221323.contigs.RAST.CDS.1496 or ERR2221323.contigs.RAST.CDS.1307 | -
3HAD8M10: 8-methyl-3-hydroxy-decanoyl-ACP hydro-lyase | 8-methyl-3-hydroxy-decanoyl-ACP -> 8-methyl-trans-dec-2-enoyl-ACP + Water | cytoplasm | 4.2.1.59 | - | -
EAR8M10x: 8-methyl-trans-dec-2-enoyl-ACPNAD+ oxidoreductase (A-specific) | 8-methyl-trans-dec-2-enoyl-ACP + proton + Nicotinamide adenine dinucleotide - reduced -> 8-methyl-decanoyl-ACP + Nicotinamide adenine dinucleotide | cytoplasm | 1.3.1.9 | ERR2221323.contigs.RAST.CDS.1300 | -
3OAS8M10: 8-methyl-decanoyl-ACPmalonyl-[acyl-carrier-protein] C-acyltransferase (decarboxylating) | 8-methyl-decanoyl-ACP + proton + Malonyl-[acyl-carrier protein] -> 10-methyl-3-oxo-dodecanoyl-ACP + acyl carrier protein + Carbon dioxide | cytoplasm | 2.3.1.41 | ERR2221323.contigs.RAST.CDS.1306 and (ERR2221323.contigs.RAST.CDS.1389 or ERR2221323.contigs.RAST.CDS.1310) | -
3OAR10M12: 10-methyl-3-oxo-dodecanoyl-ACPNADP+ oxidoreductase | 10-methyl-3-oxo-dodecanoyl-ACP + proton + Nicotinamide adenine dinucleotide phosphate - reduced <-> 10-methyl-3-hydroxy-dodecanoyl-ACP + Nicotinamide adenine dinucleotide phosphate | cytoplasm | 1.1.1.100 | ERR2221323.contigs.RAST.CDS.1307 or ERR2221323.contigs.RAST.CDS.1496 | -
3HAD10M12: 10-methyl-3-hydroxy-dodecanoyl-ACP hydro-lyase | 10-methyl-3-hydroxy-dodecanoyl-ACP -> 10-methyl-trans-dodec-2-enoyl-ACP + Water | cytoplasm | 4.2.1.59 | - | -
EAR10M12x: 10-methyl-trans-dodec-2-enoyl-ACPNAD+ oxidoreductase (A-specific) | 10-methyl-trans-dodec-2-enoyl-ACP + proton + Nicotinamide adenine dinucleotide - reduced -> 10-methyl-dodecanoyl-ACP + Nicotinamide adenine dinucleotide | cytoplasm | 1.3.1.9 | ERR2221323.contigs.RAST.CDS.1300 | -
3OAS10M12: 10-methyl-dodecanoyl-ACPmalonyl-[acyl-carrier-protein] C-acyltransferase (decarboxylating) | 10-methyl-dodecanoyl-ACP + proton + Malonyl-[acyl-carrier protein] -> 12-methyl-3-oxo-tetra-decanoyl-ACP + acyl carrier protein + Carbon dioxide | cytoplasm | 2.3.1.41 | ERR2221323.contigs.RAST.CDS.1306 and (ERR2221323.contigs.RAST.CDS.1310 or ERR2221323.contigs.RAST.CDS.1389) | -
3OAR12M14: 12-methyl-3-oxo-tetra-decanoyl-ACPNADP+ oxidoreductase | 12-methyl-3-oxo-tetra-decanoyl-ACP + proton + Nicotinamide adenine dinucleotide phosphate - reduced <-> 12-methyl-3-hydroxy-tetra-decanoyl-ACP + Nicotinamide adenine dinucleotide phosphate | cytoplasm | 1.1.1.100 | ERR2221323.contigs.RAST.CDS.1496 or ERR2221323.contigs.RAST.CDS.1307 | -
3HAD12M14: 12-methyl-3-hydroxy-tetra-decanoyl-ACP hydro-lyase | 12-methyl-3-hydroxy-tetra-decanoyl-ACP -> 12-methyl-trans-tetra-dec-2-enoyl-ACP + Water | cytoplasm | 4.2.1.59 | - | -
EAR12M14x: 12-methyl-trans-tetra-dec-2-enoyl-ACPNAD+ oxidoreductase (A-specific) | 12-methyl-trans-tetra-dec-2-enoyl-ACP + proton + Nicotinamide adenine dinucleotide - reduced -> 12-methyl-tetra-decanoyl-ACP + Nicotinamide adenine dinucleotide | cytoplasm | 1.3.1.9 | ERR2221323.contigs.RAST.CDS.1300 | -
3OAS12M14: 12-methyl-tetra-decanoyl-ACPmalonyl-[acyl-carrier-protein] C-acyltransferase (decarboxylating) | 12-methyl-tetra-decanoyl-ACP + proton + Malonyl-[acyl-carrier protein] -> 14-methyl-3-oxo-hexa-decanoyl-ACP + acyl carrier protein + Carbon dioxide | cytoplasm | 2.3.1.41 | ERR2221323.contigs.RAST.CDS.1306 and (ERR2221323.contigs.RAST.CDS.1310 or ERR2221323.contigs.RAST.CDS.1389) | -
3OAR14M16: 14-methyl-3-oxo-hexa-decanoyl-ACPNADP+ oxidoreductase | 14-methyl-3-oxo-hexa-decanoyl-ACP + proton + Nicotinamide adenine dinucleotide phosphate - reduced <-> 14-methyl-3-hydroxy-hexa-decanoyl-ACP + Nicotinamide adenine dinucleotide phosphate | cytoplasm | 1.1.1.100 | ERR2221323.contigs.RAST.CDS.1496 or ERR2221323.contigs.RAST.CDS.1307 | -
3HAD14M16: 14-methyl-3-hydroxy-hexa-decanoyl-ACP hydro-lyase | 14-methyl-3-hydroxy-hexa-decanoyl-ACP -> 14-methyl-trans-hexa-dec-2-enoyl-ACP + Water | cytoplasm | 4.2.1.59 | - | -
EAR14M16x: 14-methyl-trans-hexa-dec-2-enoyl-ACPNAD+ oxidoreductase (A-specific) | 14-methyl-trans-hexa-dec-2-enoyl-ACP + proton + Nicotinamide adenine dinucleotide - reduced -> 14-methyl-hexa-decanoyl-ACP + Nicotinamide adenine dinucleotide | cytoplasm | 1.3.1.9 | ERR2221323.contigs.RAST.CDS.1300 | -
EAR10M11x: 10-methyl-trans-undec-2-enoyl-ACPNAD+ oxidoreductase (A-specific) | 10-methyl-trans-undec-2-enoyl-ACP + proton + Nicotinamide adenine dinucleotide - reduced -> 10-methyl-undecanoyl-ACP + Nicotinamide adenine dinucleotide | cytoplasm | 1.3.1.9 | ERR2221323.contigs.RAST.CDS.1300 | -
3OAS10M11: 10-methyl-undecanoyl-ACPmalonyl-[acyl-carrier-protein] C-acyltransferase (decarboxylating) | 10-methyl-undecanoyl-ACP + proton + Malonyl-[acyl-carrier protein] -> 12-methyl-3-oxo-tridecanoyl-ACP + acyl carrier protein + Carbon dioxide | cytoplasm | 2.3.1.41 | ERR2221323.contigs.RAST.CDS.1306 and (ERR2221323.contigs.RAST.CDS.1310 or ERR2221323.contigs.RAST.CDS.1389) | -
3OAR12M13: 12-methyl-3-oxo-tridecanoyl-ACPNADP+ oxidoreductase | 12-methyl-3-oxo-tridecanoyl-ACP + proton + Nicotinamide adenine dinucleotide phosphate - reduced <-> 12-methyl-3-hydroxy-tridecanoyl-ACP + Nicotinamide adenine dinucleotide phosphate | cytoplasm | 1.1.1.100 | ERR2221323.contigs.RAST.CDS.1307 or ERR2221323.contigs.RAST.CDS.1496 | -
EAR12M13x: 12-methyl-trans-tridec-2-enoyl-ACPNAD+ oxidoreductase (A-specific) | 12-methyl-trans-tridec-2-enoyl-ACP + proton + Nicotinamide adenine dinucleotide - reduced -> 12-methyl-tridecanoyl-ACP + Nicotinamide adenine dinucleotide | cytoplasm | 1.3.1.9 | ERR2221323.contigs.RAST.CDS.1300 | -
3OAS12M13: 12-methyl-tridecanoyl-ACPmalonyl-[acyl-carrier-protein] C-acyltransferase (decarboxylating) | 12-methyl-tridecanoyl-ACP + proton + Malonyl-[acyl-carrier protein] -> 14-methyl-3-oxo-pentadecanoyl-ACP + acyl carrier protein + Carbon dioxide | cytoplasm | 2.3.1.41 | ERR2221323.contigs.RAST.CDS.1306 and (ERR2221323.contigs.RAST.CDS.1310 or ERR2221323.contigs.RAST.CDS.1389) | -
3OAR14M15: 14-methyl-3-oxo-pentadecanoyl-ACPNADP+ oxidoreductase | 14-methyl-3-oxo-pentadecanoyl-ACP + proton + Nicotinamide adenine dinucleotide phosphate - reduced <-> 14-methyl-3-hydroxy-pentadecanoyl-ACP + Nicotinamide adenine dinucleotide phosphate | cytoplasm | 1.1.1.100 | ERR2221323.contigs.RAST.CDS.1307 or ERR2221323.contigs.RAST.CDS.1496 | -
EAR14M15x: 14-methyl-trans-pentadec-2-enoyl-ACPNAD+ oxidoreductase (A-specific) | 14-methyl-trans-pentadec-2-enoyl-ACP + proton + Nicotinamide adenine dinucleotide - reduced -> 14-methyl-pentadecanoyl-ACP + Nicotinamide adenine dinucleotide | cytoplasm | 1.3.1.9 | ERR2221323.contigs.RAST.CDS.1300 | -
EAR4M5x: 4-methyl-trans-pent-2-enoyl-ACPNAD+ oxidoreductase (A-specific) | 4-methyl-trans-pent-2-enoyl-ACP + proton + Nicotinamide adenine dinucleotide - reduced -> 4-methyl-pentanoyl-ACP + Nicotinamide adenine dinucleotide | cytoplasm | 1.3.1.9 | ERR2221323.contigs.RAST.CDS.1300 | -
3OAS4M5: 4-methyl-pentanoyl-ACPmalonyl-[acyl-carrier-protein] C-acyltransferase (decarboxylating) | 4-methyl-pentanoyl-ACP + proton + Malonyl-[acyl-carrier protein] -> 6-methyl-3-oxo-heptanoyl-ACP + acyl carrier protein + Carbon dioxide | cytoplasm | 2.3.1.41 | (ERR2221323.contigs.RAST.CDS.1389 or ERR2221323.contigs.RAST.CDS.1310) and ERR2221323.contigs.RAST.CDS.1306 | -
3OAR6M7: 6-methyl-3-oxo-heptanoyl-ACPNADP+ oxidoreductase | 6-methyl-3-oxo-heptanoyl-ACP + proton + Nicotinamide adenine dinucleotide phosphate - reduced <-> 6-methyl-3-hydroxy-heptanoyl-ACP + Nicotinamide adenine dinucleotide phosphate | cytoplasm | 1.1.1.100 | ERR2221323.contigs.RAST.CDS.1307 or ERR2221323.contigs.RAST.CDS.1496 | -
EAR6M7x: 6-methyl-trans-hept-2-enoyl-ACPNAD+ oxidoreductase (A-specific) | 6-methyl-trans-hept-2-enoyl-ACP + proton + Nicotinamide adenine dinucleotide - reduced -> 6-methyl-heptanoyl-ACP + Nicotinamide adenine dinucleotide | cytoplasm | 1.3.1.9 | ERR2221323.contigs.RAST.CDS.1300 | -
3OAS6M7: 6-methyl-heptanoyl-ACPmalonyl-[acyl-carrier-protein] C-acyltransferase (decarboxylating) | 6-methyl-heptanoyl-ACP + proton + Malonyl-[acyl-carrier protein] -> 8-methyl-3-oxo-nonanoyl-ACP + acyl carrier protein + Carbon dioxide | cytoplasm | 2.3.1.41 | (ERR2221323.contigs.RAST.CDS.1310 or ERR2221323.contigs.RAST.CDS.1389) and ERR2221323.contigs.RAST.CDS.1306 | -
3OAR8M9: 8-methyl-3-oxo-nonanoyl-ACPNADP+ oxidoreductase | 8-methyl-3-oxo-nonanoyl-ACP + proton + Nicotinamide adenine dinucleotide phosphate - reduced <-> 8-methyl-3-hydroxy-nonanoyl-ACP + Nicotinamide adenine dinucleotide phosphate | cytoplasm | 1.1.1.100 | ERR2221323.contigs.RAST.CDS.1496 or ERR2221323.contigs.RAST.CDS.1307 | -
EAR8M9x: 8-methyl-trans-non-2-enoyl-ACPNAD+ oxidoreductase (A-specific) | 8-methyl-trans-non-2-enoyl-ACP + proton + Nicotinamide adenine dinucleotide - reduced -> 8-methyl-nonanoyl-ACP + Nicotinamide adenine dinucleotide | cytoplasm | 1.3.1.9 | ERR2221323.contigs.RAST.CDS.1300 | -
3OAS8M9: 8-methyl-nonanoyl-ACPmalonyl-[acyl-carrier-protein] C-acyltransferase (decarboxylating) | 8-methyl-nonanoyl-ACP + proton + Malonyl-[acyl-carrier protein] -> 10-methyl-3-oxo-undecanoyl-ACP + acyl carrier protein + Carbon dioxide | cytoplasm | 2.3.1.41 | (ERR2221323.contigs.RAST.CDS.1310 or ERR2221323.contigs.RAST.CDS.1389) and ERR2221323.contigs.RAST.CDS.1306 | -
3OAR10M11: 10-methyl-3-oxo-undecanoyl-ACPNADP+ oxidoreductase | 10-methyl-3-oxo-undecanoyl-ACP + proton + Nicotinamide adenine dinucleotide phosphate - reduced <-> 10-methyl-3-hydroxy-undecanoyl-ACP + Nicotinamide adenine dinucleotide phosphate | cytoplasm | 1.1.1.100 | ERR2221323.contigs.RAST.CDS.1307 or ERR2221323.contigs.RAST.CDS.1496 | -
HACD1: 3-hydroxyacyl-CoA dehydrogenase (acetoacetyl-CoA) | Acetoacetyl-CoA + proton + Nicotinamide adenine dinucleotide - reduced <-> (S)-3-hydroxybutanoyl-CoA(4-) + Nicotinamide adenine dinucleotide | cytoplasm | 1.1.1.35 | ERR2221323.contigs.RAST.CDS.745 and unknown gene | -
HACD2: 3-hydroxyacyl-CoA dehydrogenase (3-oxohexanoyl-CoA) | 3-Oxohexanoyl-CoA + proton + Nicotinamide adenine dinucleotide - reduced <-> (S)-3-Hydroxyhexanoyl-CoA + Nicotinamide adenine dinucleotide | cytoplasm | 1.1.1.35 | unknown gene and ERR2221323.contigs.RAST.CDS.745 | -
HACD3: 3-hydroxyacyl-CoA dehydrogenase (3-oxooctanoyl-CoA) | 3-Oxooctanoyl-CoA + proton + Nicotinamide adenine dinucleotide - reduced <-> (S)-3-Hydroxyoctanoyl-CoA + Nicotinamide adenine dinucleotide | cytoplasm | 1.1.1.35 | ERR2221323.contigs.RAST.CDS.745 and unknown gene | -
HACD4: 3-hydroxyacyl-CoA dehydrogenase (3-oxodecanoyl-CoA) | 3-Oxodecanoyl-CoA + proton + Nicotinamide adenine dinucleotide - reduced <-> (S)-3-Hydroxydecanoyl-CoA + Nicotinamide adenine dinucleotide | cytoplasm | 1.1.1.35 | unknown gene and ERR2221323.contigs.RAST.CDS.745 | -
HACD5: 3-hydroxyacyl-CoA dehydrogenase (3-oxododecanoyl-CoA) | 3-Oxododecanoyl-CoA + proton + Nicotinamide adenine dinucleotide - reduced <-> (S)-3-Hydroxydodecanoyl-CoA + Nicotinamide adenine dinucleotide | cytoplasm | 1.1.1.35 | ERR2221323.contigs.RAST.CDS.745 and unknown gene | -
HACD6: 3-hydroxyacyl-CoA dehydrogenase (3-oxotetradecanoyl-CoA) | 3-Oxotetradecanoyl-CoA + proton + Nicotinamide adenine dinucleotide - reduced <-> (S)-3-Hydroxytetradecanoyl-CoA + Nicotinamide adenine dinucleotide | cytoplasm | 1.1.1.35 | ERR2221323.contigs.RAST.CDS.745 and unknown gene | -
HACD7: 3-hydroxyacyl-CoA dehydrogenase (3-oxohexadecanoyl-CoA) | 3-oxopalmitoyl-CoA(4-) + proton + Nicotinamide adenine dinucleotide - reduced <-> (S)-3-Hydroxyhexadecanoyl-CoA + Nicotinamide adenine dinucleotide | cytoplasm | 1.1.1.35 | ERR2221323.contigs.RAST.CDS.745 and unknown gene | -
HACD9: 3-hydroxyacyl-CoA dehydrogenase (2-Methylacetoacetyl-CoA) | (2S,3S)-3-hydroxy-2-methylbutanoyl-CoA(4-) + Nicotinamide adenine dinucleotide <-> 2-methylacetoacetyl-CoA(4-) + proton + Nicotinamide adenine dinucleotide - reduced | cytoplasm | 1.1.1.35 | unknown gene and ERR2221323.contigs.RAST.CDS.745 | -
HADPCOADH3: 3-hydroxyadipyl-CoA dehydrogenase (NADH) | (3S)-3-Hydroxyadipyl-CoA + Nicotinamide adenine dinucleotide -> proton + Nicotinamide adenine dinucleotide - reduced + 3-Oxoadipyl-CoA | cytoplasm | 1.1.1.35 | unknown gene and ERR2221323.contigs.RAST.CDS.745 | -
KAS14: beta-ketoacyl-ACP synthase | Acetyl-ACP + proton + Malonyl-[acyl-carrier protein] -> acyl carrier protein + Acetoacetyl-ACP + Carbon dioxide | cytoplasm | 2.3.1.41 | ERR2221323.contigs.RAST.CDS.1306 and (ERR2221323.contigs.RAST.CDS.1389 or ERR2221323.contigs.RAST.CDS.1310) | -
3OAR40: 3-oxoacyl-[acyl-carrier-protein] reductase (n-C4:0) | Acetoacetyl-ACP + proton + Nicotinamide adenine dinucleotide phosphate - reduced <-> (3R)-3-Hydroxyacyl-[acyl-carrier protein] + Nicotinamide adenine dinucleotide phosphate | cytoplasm | 1.1.1.100 | ERR2221323.contigs.RAST.CDS.1496 or ERR2221323.contigs.RAST.CDS.1307 | -
3HAD40: 3-hydroxyacyl-[acyl-carrier-protein] dehydratase (n-C4:0) | (3R)-3-Hydroxyacyl-[acyl-carrier protein] -> But-2-enoyl-[acyl-carrier protein] + Water | cytoplasm | 4.2.1.59 | - | -
EAR40x: enoyl-[acyl-carrier-protein] reductase (NADH) (n-C4:0) | But-2-enoyl-[acyl-carrier protein] + proton + Nicotinamide adenine dinucleotide - reduced -> Butyryl-ACP (n-C4:0ACP) + Nicotinamide adenine dinucleotide | cytoplasm | 1.3.1.9 | ERR2221323.contigs.RAST.CDS.1300 | -
3OAS60: 3-oxoacyl-[acyl-carrier-protein] synthase (n-C6:0) | Butyryl-ACP (n-C4:0ACP) + proton + Malonyl-[acyl-carrier protein] -> 3-Oxohexanoyl-[acyl-carrier protein] + acyl carrier protein + Carbon dioxide | cytoplasm | 2.3.1.41 | (ERR2221323.contigs.RAST.CDS.1310 or ERR2221323.contigs.RAST.CDS.1389) and ERR2221323.contigs.RAST.CDS.1306 | -
3OAR60: 3-oxoacyl-[acyl-carrier-protein] reductase (n-C6:0) | 3-Oxohexanoyl-[acyl-carrier protein] + proton + Nicotinamide adenine dinucleotide phosphate - reduced <-> (R)-3-Hydroxyhexanoyl-[acyl-carrier protein] + Nicotinamide adenine dinucleotide phosphate | cytoplasm | 1.1.1.100 | ERR2221323.contigs.RAST.CDS.1307 or ERR2221323.contigs.RAST.CDS.1496 | -
3HAD60: 3-hydroxyacyl-[acyl-carrier-protein] dehydratase (n-C6:0) | (R)-3-Hydroxyhexanoyl-[acyl-carrier protein] -> Water + trans-Hex-2-enoyl-[acyl-carrier protein] | cytoplasm | 4.2.1.59 | - | -
EAR60x: enoyl-[acyl-carrier-protein] reductase (NADH) (n-C6:0) | proton + Nicotinamide adenine dinucleotide - reduced + trans-Hex-2-enoyl-[acyl-carrier protein] -> Hexanoyl-ACP (n-C6:0ACP) + Nicotinamide adenine dinucleotide | cytoplasm | 1.3.1.9 | ERR2221323.contigs.RAST.CDS.1300 | -
3OAS80: 3-oxoacyl-[acyl-carrier-protein] synthase (n-C8:0) | proton + Hexanoyl-ACP (n-C6:0ACP) + Malonyl-[acyl-carrier protein] -> 3-Oxooctanoyl-[acyl-carrier protein] + acyl carrier protein + Carbon dioxide | cytoplasm | 2.3.1.41 | ERR2221323.contigs.RAST.CDS.1306 and (ERR2221323.contigs.RAST.CDS.1389 or ERR2221323.contigs.RAST.CDS.1310) | -
3OAR80: 3-oxoacyl-[acyl-carrier-protein] reductase (n-C8:0) | 3-Oxooctanoyl-[acyl-carrier protein] + proton + Nicotinamide adenine dinucleotide phosphate - reduced <-> (R)-3-Hydroxyoctanoyl-[acyl-carrier protein] + Nicotinamide adenine dinucleotide phosphate | cytoplasm | 1.1.1.100 | ERR2221323.contigs.RAST.CDS.1496 or ERR2221323.contigs.RAST.CDS.1307 | -
3HAD80: 3-hydroxyacyl-[acyl-carrier-protein] dehydratase (n-C8:0) | (R)-3-Hydroxyoctanoyl-[acyl-carrier protein] -> Water + trans-Oct-2-enoyl-[acyl-carrier protein] | cytoplasm | 4.2.1.59 | - | -
EAR80x: enoyl-[acyl-carrier-protein] reductase (NADH) (n-C8:0) | proton + Nicotinamide adenine dinucleotide - reduced + trans-Oct-2-enoyl-[acyl-carrier protein] -> Nicotinamide adenine dinucleotide + Octanoyl-ACP (n-C8:0ACP) | cytoplasm | 1.3.1.9 | ERR2221323.contigs.RAST.CDS.1300 | -
3OAS100: 3-oxoacyl-[acyl-carrier-protein] synthase (n-C10:0) | proton + Malonyl-[acyl-carrier protein] + Octanoyl-ACP (n-C8:0ACP) -> 3-Oxodecanoyl-[acyl-carrier protein] + acyl carrier protein + Carbon dioxide | cytoplasm | 2.3.1.41 | (ERR2221323.contigs.RAST.CDS.1310 or ERR2221323.contigs.RAST.CDS.1389) and ERR2221323.contigs.RAST.CDS.1306 | -
3OAR100: 3-oxoacyl-[acyl-carrier-protein] reductase (n-C10:0) | 3-Oxodecanoyl-[acyl-carrier protein] + proton + Nicotinamide adenine dinucleotide phosphate - reduced <-> (R)-3-Hydroxydecanoyl-[acyl-carrier protein] + Nicotinamide adenine dinucleotide phosphate | cytoplasm | 1.1.1.100 | ERR2221323.contigs.RAST.CDS.1496 or ERR2221323.contigs.RAST.CDS.1307 | -
3HAD100: 3-hydroxyacyl-[acyl-carrier-protein] dehydratase (n-C10:0) | (R)-3-Hydroxydecanoyl-[acyl-carrier protein] -> Water + trans-Dec-2-enoyl-[acyl-carrier protein] | cytoplasm | 4.2.1.59 | - | -
EAR100x: enoyl-[acyl-carrier-protein] reductase (NADH) (n-C10:0) | proton + Nicotinamide adenine dinucleotide - reduced + trans-Dec-2-enoyl-[acyl-carrier protein] -> Decanoyl-ACP (n-C10:0ACP) + Nicotinamide adenine dinucleotide | cytoplasm | 1.3.1.9 | ERR2221323.contigs.RAST.CDS.1300 | -
3OAS120: 3-oxoacyl-[acyl-carrier-protein] synthase (n-C12:0) | Decanoyl-ACP (n-C10:0ACP) + proton + Malonyl-[acyl-carrier protein] -> 3-Oxododecanoyl-[acyl-carrier protein] + acyl carrier protein + Carbon dioxide | cytoplasm | 2.3.1.41 | (ERR2221323.contigs.RAST.CDS.1310 or ERR2221323.contigs.RAST.CDS.1389) and ERR2221323.contigs.RAST.CDS.1306 | -
3OAR120: 3-oxoacyl-[acyl-carrier-protein] reductase (n-C12:0) | 3-Oxododecanoyl-[acyl-carrier protein] + proton + Nicotinamide adenine dinucleotide phosphate - reduced <-> (R)-3-Hydroxydodecanoyl-[acyl-carrier protein] + Nicotinamide adenine dinucleotide phosphate | cytoplasm | 1.1.1.100 | ERR2221323.contigs.RAST.CDS.1496 or ERR2221323.contigs.RAST.CDS.1307 | -
3HAD120: 3-hydroxyacyl-[acyl-carrier-protein] dehydratase (n-C12:0) | (R)-3-Hydroxydodecanoyl-[acyl-carrier protein] -> Water + trans-Dodec-2-enoyl-[acyl-carrier protein] | cytoplasm | 4.2.1.59 | - | -
EAR120x: enoyl-[acyl-carrier-protein] reductase (NADH) (n-C12:0) | proton + Nicotinamide adenine dinucleotide - reduced + trans-Dodec-2-enoyl-[acyl-carrier protein] -> Dodecanoyl-ACP (n-C12:0ACP) + Nicotinamide adenine dinucleotide | cytoplasm | 1.3.1.9 | ERR2221323.contigs.RAST.CDS.1300 | -
3OAS140: 3-oxoacyl-[acyl-carrier-protein] synthase (n-C14:0) | Dodecanoyl-ACP (n-C12:0ACP) + proton + Malonyl-[acyl-carrier protein] -> 3-Oxotetradecanoyl-[acyl-carrier protein] + acyl carrier protein + Carbon dioxide | cytoplasm | 2.3.1.41 | (ERR2221323.contigs.RAST.CDS.1310 or ERR2221323.contigs.RAST.CDS.1389) and ERR2221323.contigs.RAST.CDS.1306 | -
3OAR140: 3-oxoacyl-[acyl-carrier-protein] reductase (n-C14:0) | 3-Oxotetradecanoyl-[acyl-carrier protein] + proton + Nicotinamide adenine dinucleotide phosphate - reduced <-> (R)-3-Hydroxytetradecanoyl-[acyl-carrier protein] + Nicotinamide adenine dinucleotide phosphate | cytoplasm | 1.1.1.100 | ERR2221323.contigs.RAST.CDS.1496 or ERR2221323.contigs.RAST.CDS.1307 | -
3HAD140: 3-hydroxyacyl-[acyl-carrier-protein] dehydratase (n-C14:0) | (R)-3-Hydroxytetradecanoyl-[acyl-carrier protein] -> Water + trans-Tetradec-2-enoyl-[acyl-carrier protein] | cytoplasm | 4.2.1.59 | - | -
EAR140x: enoyl-[acyl-carrier-protein] reductase (NADH) (n-C14:0) | proton + Nicotinamide adenine dinucleotide - reduced + trans-Tetradec-2-enoyl-[acyl-carrier protein] -> Myristoyl-ACP (n-C14:0ACP) + Nicotinamide adenine dinucleotide | cytoplasm | 1.3.1.9 | ERR2221323.contigs.RAST.CDS.1300 | -
3OAS160: 3-oxoacyl-[acyl-carrier-protein] synthase (n-C16:0) | proton + Malonyl-[acyl-carrier protein] + Myristoyl-ACP (n-C14:0ACP) -> 3-Oxohexadecanoyl-[acyl-carrier protein] + acyl carrier protein + Carbon dioxide | cytoplasm | 2.3.1.41 | ERR2221323.contigs.RAST.CDS.1306 and (ERR2221323.contigs.RAST.CDS.1389 or ERR2221323.contigs.RAST.CDS.1310) | -
3OAR160: 3-oxoacyl-[acyl-carrier-protein] reductase (n-C16:0) | 3-Oxohexadecanoyl-[acyl-carrier protein] + proton + Nicotinamide adenine dinucleotide phosphate - reduced <-> R-3-hydroxypalmitoyl-[acyl-carrier protein] + Nicotinamide adenine dinucleotide phosphate | cytoplasm | 1.1.1.100 | ERR2221323.contigs.RAST.CDS.1496 or ERR2221323.contigs.RAST.CDS.1307 | -
3HAD160: 3-hydroxyacyl-[acyl-carrier-protein] dehydratase (n-C16:0) | R-3-hydroxypalmitoyl-[acyl-carrier protein] -> Water + trans-Hexadec-2-enoyl-[acyl-carrier protein] | cytoplasm | 4.2.1.59 | - | -
EAR160x: enoyl-[acyl-carrier-protein] reductase (NADH) (n-C16:0) | proton + Nicotinamide adenine dinucleotide - reduced + trans-Hexadec-2-enoyl-[acyl-carrier protein] -> Nicotinamide adenine dinucleotide + Palmitoyl-ACP (n-C16:0ACP) | cytoplasm | 1.3.1.9 | ERR2221323.contigs.RAST.CDS.1300 | -
3OAS180: 3-oxoacyl-[acyl-carrier-protein] synthase (n-C18:0) | proton + Malonyl-[acyl-carrier protein] + Palmitoyl-ACP (n-C16:0ACP) -> 3-Oxooctadecanoyl-[acyl-carrier protein] + acyl carrier protein + Carbon dioxide | cytoplasm | 2.3.1.41 | (ERR2221323.contigs.RAST.CDS.1389 or ERR2221323.contigs.RAST.CDS.1310) and ERR2221323.contigs.RAST.CDS.1306 | -
3OAR180: 3-oxoacyl-[acyl-carrier-protein] reductase (n-C18:0) | 3-Oxooctadecanoyl-[acyl-carrier protein] + proton + Nicotinamide adenine dinucleotide phosphate - reduced <-> (R)-3-Hydroxyoctadecanoyl-[acyl-carrier protein] + Nicotinamide adenine dinucleotide phosphate | cytoplasm | 1.1.1.100 | ERR2221323.contigs.RAST.CDS.1307 or ERR2221323.contigs.RAST.CDS.1496 | -
3HAD180: 3-hydroxyacyl-[acyl-carrier-protein] dehydratase (n-C18:0) | (R)-3-Hydroxyoctadecanoyl-[acyl-carrier protein] -> Water + trans-octadec-2-enoyl-[acyl-carrier protein] | cytoplasm | 4.2.1.59 | - | -
EAR180x: enoyl-[acyl-carrier-protein] reductase (NADH) (n-C18:0) | proton + Nicotinamide adenine dinucleotide - reduced + trans-octadec-2-enoyl-[acyl-carrier protein] -> Nicotinamide adenine dinucleotide + Octadecanoyl-ACP (n-C18:0ACP) | cytoplasm | 1.3.1.9 | ERR2221323.contigs.RAST.CDS.1300 | -